Vitamin B6 metabolism - Neisseria mucosa FDAARGOS_260
KEGG pathway nsi00750
Organism: Neisseria mucosa FDAARGOS_260 (Prokaryotes > Bacteria > Betaproteobacteria > Neisseria)
The steps and any description are KEGG's general ones. This genome's genes are matched to them by orthology.
Class: Metabolism > Metabolism of cofactors and vitamins

## Pyridoxal phosphate biosynthesis, erythrose-4P => pyridoxal-P (module M00124, partly present)
1) D-Erythrose 4-phosphate <=> 4-Phospho-D-erythronate. Reaction R01825. No gene is listed for this step.
2) 4-Phospho-D-erythronate <=> 2-Oxo-3-hydroxy-4-phosphobutanoate. Reaction R04210. No gene is listed for this step.
3) 2-Oxo-3-hydroxy-4-phosphobutanoate <=> O-Phospho-4-hydroxy-L-threonine. O-Phospho-4-hydroxy-L-threonine + 2-Oxoglutarate <=> 2-Oxo-3-hydroxy-4-phosphobutanoate + L-Glutamate (R05085, EC 2.6.1.52). Catalysed by phosphoserine aminotransferase: A6J88_12845.
4) O-Phospho-4-hydroxy-L-threonine => 2-Amino-3-oxo-4-phosphonooxybutyrate. O-Phospho-4-hydroxy-L-threonine + NAD+ <=> 2-Amino-3-oxo-4-phosphonooxybutyrate + NADH + H+ (R05681, EC 1.1.1.262). Catalysed by 4-hydroxythreonine-4-phosphate dehydrogenase: pdxA (A6J88_02615).
5) 2-Amino-3-oxo-4-phosphonooxybutyrate => 3-Amino-2-oxopropyl phosphate. 2-Amino-3-oxo-4-phosphonooxybutyrate <=> 3-Amino-2-oxopropyl phosphate + CO2 (R07406, EC 1.1.1.262). Catalysed by 4-hydroxythreonine-4-phosphate dehydrogenase: pdxA.
6) 3-Amino-2-oxopropyl phosphate => Pyridoxine phosphate. 3-Amino-2-oxopropyl phosphate + 1-Deoxy-D-xylulose 5-phosphate <=> Pyridoxine phosphate + Orthophosphate + 2 H2O (R05838, EC 2.6.99.2). Catalysed by pyridoxine 5-phosphate synthase: A6J88_00270.
7) Pyridoxine phosphate => Pyridoxal phosphate. Pyridoxine phosphate + Oxygen <=> Hydrogen peroxide + Pyridoxal phosphate (R00278, EC 1.4.3.5). Catalysed by pyridoxamine 5'-phosphate oxidase: pdxH (A6J88_07895).

## Further reactions
- O-Phospho-4-hydroxy-L-threonine => 4-Hydroxy-L-threonine. O-Phospho-4-hydroxy-L-threonine + H2O <=> 4-Hydroxy-L-threonine + Orthophosphate (R05086, EC 4.2.3.1). Catalysed by threonine synthase: A6J88_11810.
- Pyridoxine <=> Pyridoxal. Pyridoxine + Oxygen <=> Pyridoxal + Hydrogen peroxide (R01711, EC 1.4.3.5). Catalysed by pyridoxamine 5'-phosphate oxidase: pdxH.
- Pyridoxamine phosphate => Pyridoxal phosphate. Pyridoxamine phosphate + H2O + Oxygen <=> Pyridoxal phosphate + Ammonia + Hydrogen peroxide (R00277, EC 1.4.3.5). Catalysed by pyridoxamine 5'-phosphate oxidase: pdxH.
- Pyridoxamine <=> Pyridoxal. Pyridoxamine + H2O + Oxygen <=> Pyridoxal + Ammonia + Hydrogen peroxide (R01710, EC 1.4.3.5). Catalysed by pyridoxamine 5'-phosphate oxidase: pdxH.
